A KEGG organism pathway
Organism: Xiphophorus hellerii (green swordtail) (Eukaryotes > Animals > Fishes > other Teleostei)
The steps and any description are KEGG's general ones. This genome's genes are matched to them by orthology.

Interactions and regulation (reference wiring, genes placed by orthology)
- Key: -> activation, -| inhibition, => induced expression, =| repressed expression, --- binding, -+- dissociation, ..> indirect effect, -/- lost interaction, ... state change.
- rspo1 group (rspo1, rspo4, rspo2, 116717263 [RSPO3], 116733715 [RSPO3]) is linked to lgr4/lgr5/lgr6 (relation type not given)
- rspo1 group -| rnf43; znrf3
- znrf3 -| fzd3a group (fzd3a, fzd4, fzd8a, fzd5, fzd6, fzd1, fzd9b, fzd10, 116718479 [FZD3], 116722350 [FZD5_8], 116712126 [FZD1_7], 116712129 [FZD1_7], 116712130 [FZD1_7], 116723162 [FZD1_7], 116729742 [FZD1_7])
- fzd3a group ..> dvl2 group (dvl2, dvl1a, dvl3b, 116721515 [DVL])
- dvl2 group -| gsk3ba
- dvl2 group --- csnk2a2b group (csnk2a2b, csnk2b, 116710903 [CSNK2A], 116717535 [CSNK2A], 116719277 [CSNK2A], 116717118 [CSNK2B])
- gsk3ba --- gbp
- gsk3ba -| ctnnb1/116731154 [CTNNB1] (phosphorylation)
- gbp --- dvl2 group
- ctnnb1/116731154 [CTNNB1] -> tcf7 group (tcf7, tcf7l1b, tcf7l2, lef1, 116732626 [TCF7], 116725078 [TCF7L1])
- tcf7 group => mych group (mych, myca, 116711129 [MYC], 116721002 [MYC]); jun/june; ccnd1 group (ccnd1, ccnd2a, ccndx, ccnd3, 116737028 [CCND2]); ppardb
- rnf43 -| fzd3a group
- porcn/116721237 [PORCN] -> wnt2 group (wnt2, wnt3a, wnt3, wnt4, wnt4b, wnt5a, wnt5b, wnt6b, wnt7aa, wnt7ab, wnt7bb, wnt8b, wnt9a, wnt9b, wnt10a, wnt10b, wnt11, wnt16, wnt1, 116710766 [WNT2], 116721978 [WNT2], 116716406 [WNT4], 116736717 [WNT7], 116714831 [WNT8], 116714832 [WNT8])
- wnt2 group -> fzd3a group; lrp5/lrp6
- lrp5/lrp6 --- fzd3a group
- dand5 -| wnt2 group
- notum2/notum1b/notum1a -| wnt2 group
- serpinf1 -| lrp5/lrp6
- sfrp1a group (sfrp1a, sfrp2l, sfrp2, frzb, sfrp5) -| wnt2 group; fzd3a group
- cxxc4/116732599 [IDAX] -| dvl2 group
- prkaca group (prkaca, prkacba, prkacaa, 116727897 [PKA]) --- psen1
- prkaca group -| gsk3ba
- prkaca group phosphorylates ctnnb1/116731154 [CTNNB1]
- psen1 -> ctnnb1/116731154 [CTNNB1]
- csnk1a1 --- axin1 group (axin1, axin2, 116720637 [AXIN1], 116719801 [AXIN2]); ctnnb1/116731154 [CTNNB1]
- axin1 group --- csnk1e/116735370 [CSNK1E]; dvl2 group; gsk3ba; apc/apc2; ctnnb1/116731154 [CTNNB1]
- apc/apc2 --- ctnnb1/116731154 [CTNNB1]; dvl2 group
- lzts2/116713411 [LZTS2] -| ctnnb1/116731154 [CTNNB1]
- map3k7/116709106 [MAP3K7] phosphorylates nlk1/nlk2
- nlk1/nlk2 -| tcf7 group (phosphorylation)
- sirt1 -| ctnnb1/116731154 [CTNNB1]
- chd8 -| ctnnb1/116731154 [CTNNB1]
- ruvbl1 --- tcf7 group; ctnnb1/116731154 [CTNNB1]
- smad4a/116717102 [SMAD4]/116729985 [SMAD4] -> tcf7 group
- crebbpa group (crebbpa, ep300a, ep300b, crebbpb) --- tcf7 group
- dkk2 group (dkk2, 116712598 [DKK1_2_4], 116718698 [DKK1_2_4], 116730367 [DKK1_2_4]) -| lrp5/lrp6
- sost -| lrp5/lrp6
- bambia -> lrp5/lrp6; fzd3a group (binding/association)
- bambia -> dvl2 group
- apcdd1l/116721373 [APCDD1] -| wnt2 group; lrp5/lrp6
- nkd2b/nkd1 -> dvl2 group
- nkd2b/nkd1 -| dvl2 group
- dvl2 group ..> rac1b group (rac1b, rac2, rac3b, 116727627 [RAC1], 116727628 [RAC1], 116727629 [RAC1], 116727630 [RAC1])
- dvl2 group --- vangl1 group (vangl1, vangl2, 116723579 [VANGL], 116732336 [VANGL]); prickle3 group (prickle3, prickle2b, prickle2a, prickle1a, prickle1b)
- prickle3 group --- vangl1 group
- rac1b group -> mapk8a group (mapk8a, mapk10, mapk8b, 116714406 [JNK], 116714445 [JNK])
- senp2 -| dvl2 group
- tp53/116722833 [TP53] ..> siah1
- siah1 --- cacybp; ctnnb1/116731154 [CTNNB1]
- cacybp --- skp1
- skp1 --- tbl1x/tbl1xr1a/116721587 [TBL1]
- tbl1x/tbl1xr1a/116721587 [TBL1] --- apc/apc2
- tbl1x/tbl1xr1a/116721587 [TBL1] ubiquitinates ctnnb1/116731154 [CTNNB1]
- apc/apc2 --- skp1
- fbxw11a ubiquitinates ctnnb1/116731154 [CTNNB1]
- fbxw11a --- skp1
- skp1 --- cul1
- cul1 --- rbx1
- ctnnbip1/116726012 [ICAT] -| ctnnb1/116731154 [CTNNB1]
- sox17 -| tcf7 group
- ctbp2a group (ctbp2a, ctbp1l, ctbp1, ctbp2, 116727472 [CTBP]) -| tcf7 group
- tle3 group (tle3, tle2a, tle2b, tle1, tle3a, 116730340 [GRO]) -| tcf7 group
- ctnnd2a/ctnnd2b -| tcf7 group
- rhoab group (rhoab, 116710292 [RHOA], 116721484 [RHOA], 116722123 [RHOA], 116722128 [RHOA]) ..> mapk8a group
- rhoab group -+- daam2/daam1a/daam1b
- rhoab group -> rock2a/116734123 [ROCK2]
- daam2/daam1a/daam1b --- dvl2 group
- wnt11 -> fzd3a group
- fzd3a group --- gpc4; ror1; ryk
- invs --- dvl2 group
- wnt5a/wnt5b -> fzd3a group
- fzd3a group ..> plcb2 group (plcb2, plcb3, plcb1l, plcb4b, 116712647 [PLCB])
- plcb2 group is linked to camk2a group (camk2a, camk2g2, camk2d2, camk2b2, camk2b1, camk2d1, 116727229 [CAMK2]), ppp3cb group (ppp3cb, ppp3ccb, ppp3ca, ppp3cca, ppp3r1, 116732205 [PPP3C]) and prkcaa group (prkcaa, prkcab, prkcbb, prkcg, 116719433 [PRKCB]) via Calcium cation
- ppp3cb group dephosphorylates nfatc1 group (nfatc1, nfatc2b, nfatc2a, nfatc3b, nfatc3a, nfatc4, 116716437 [NFATC1])

Genes
- sfrp2l (116707769): secreted frizzled-related protein 2 [K02176]
- fzd4 (116708000): frizzled-4 [K02354]
- fzd9b (116708200): frizzled-9 [K02842]
- plcb2 (116708418): 1-phosphatidylinositol 4,5-bisphosphate phosphodiesterase beta-2 [K05858; EC 3.1.4.11]
- psen1 (116708438): presenilin 1 [K04505; EC 3.4.23.-]
- ccnd2a (116708600): G1/S-specific cyclin-D2 [K10151]
- rock2a (116708718): rho-associated protein kinase 2 [K17388; EC 2.7.11.39]
- daam2 (116708772): dishevelled associated activator of morphogenesis [K04512]
- lrp5 (116708832): LOW QUALITY PROTEIN: low-density lipoprotein receptor-related protein 5 [K03068]
- senp2 (116708887): sentrin-specific protease 2-like [K03345; EC 3.4.22.68]
- nfatc3b (116709016): nuclear factor of activated T-cells, cytoplasmic 3 [K17333]
- ccdc88c (116709042): protein Daple [K25811]
- prickle3 (116709100): prickle planar cell polarity protein 3 isoform X1 [K04511]
- 116709106: mitogen-activated protein kinase kinase kinase 7 [K04427; EC 2.7.11.25]
- daam1a (116709154): disheveled-associated activator of morphogenesis 1 [K04512]
- wnt7aa (116709889): wingless-type MMTV integration site family, member 7 [K00572]
- 116710292: transforming protein RhoA [K04513]
- mych (116710401): transcriptional regulator Myc-2-like [K04377]
- rspo4 (116710446): R-spondin 2 [K23097]
- prickle2b (116710535): prickle-like protein 2 isoform X1 [K04511]
- 116710766: wingless-type MMTV integration site family, member 2 [K00182]
- ccnd3 (116710801): G1/S-specific cyclin-D3 [K10152]
- apcdd1l (116710887): protein APCDD1 [K25812]
- 116710903: casein kinase II subunit alpha [K03097; EC 2.7.11.1]
- ruvbl1 (116710990): ruvB-like 1 [K04499; EC 5.6.2.4]
- nfatc2b (116711090): nuclear factor of activated T-cells, cytoplasmic 2 [K17332]
- 116711129: transcriptional regulator Myc-2-like [K04377]
- wnt4 (116711201): wingless-type MMTV integration site family, member 4 [K00408]
- ctnnd2a (116711964): catenin delta-2 [K23491]
- bambia (116712026): BMP and activin membrane-bound inhibitor homolog isoform X1 [K10162]
- cul1 (116712100): cullin-1 [K03347]
- 116712126: frizzled 1/7 [K02432]
- 116712129: frizzled 1/7 [K02432]
- 116712130: frizzled 1/7 [K02432]
- myca (116712209): myc proto-oncogene protein isoform X1 [K04377]
- fzd8a (116712235): frizzled-8 [K02375]
- sox17 (116712381): transcription factor SOX-17 [K04495]
- 116712598: dickkopf 1/2/4 [K02165]
- 116712647: LOW QUALITY PROTEIN: 1-phosphatidylinositol 4,5-bisphosphate phosphodiesterase beta-1-like [K05858; EC 3.1.4.11]
- camk2a (116712658): calcium/calmodulin-dependent protein kinase type II subunit alpha [K04515; EC 2.7.11.17]
- wnt8b (116712714): protein Wnt-8b [K00714]
- mapk8a (116712736): mitogen-activated protein kinase 8/9/10 (c-Jun N-terminal kinase) [K04440; EC 2.7.11.24]
- camk2g2 (116713126): calcium/calmodulin-dependent protein kinase (CaM kinase) II [K04515; EC 2.7.11.17]
- ppp3r1 (116713137): calcineurin subunit B type 1 [K06268]
- ctbp2a (116713242): C-terminal-binding protein 2-like isoform X1 [K04496; EC 1.1.1.428]
- 116713411: leucine zipper putative tumor suppressor 2 [K26471]
- sirt1 (116713492): NAD-dependent protein deacetylase sirtuin-1 [K11411; EC 2.3.1.286]
- sfrp5 (116713632): secreted frizzled-related protein 5 [K02222]
- ctbp1l (116714067): LOW QUALITY PROTEIN: C-terminal-binding protein 1-like [K04496; EC 1.1.1.428]
- csnk1a1 (116714081): casein kinase I isoform X1 [K08957; EC 2.7.11.1]
- ctbp1 (116714159): C-terminal-binding protein 1 [K04496; EC 1.1.1.428]
- fbxw11a (116714245): LOW QUALITY PROTEIN: F-box/WD repeat-containing protein 11-like [K03362]
- ppp3cb (116714401): serine/threonine-protein phosphatase 2B catalytic subunit [K04348; EC 3.1.3.16]
- gpc4 (116714405): glypican 4 [K08110]
- 116714406: mitogen-activated protein kinase 8/9/10 (c-Jun N-terminal kinase) [K04440; EC 2.7.11.24]
- 116714445: mitogen-activated protein kinase 8/9/10 (c-Jun N-terminal kinase) [K04440; EC 2.7.11.24]
- 116714831: wingless-type MMTV integration site family, member 8 [K00714]
- 116714832: wingless-type MMTV integration site family, member 8 [K00714]
- ctnnb1 (116715661): catenin beta-1 isoform X1 [K02105]
- vangl1 (116715907): vang-like protein 1 isoform X1 [K04510]
- prkcg (116716059): classical protein kinase C gamma type [K19663; EC 2.7.11.13]
- 116716406: wingless-type MMTV integration site family, member 4 [K00408]
- 116716437: nuclear factor of activated T-cells, cytoplasmic 1 [K04446]
- fzd6 (116716841): frizzled-6 [K02376]
- 116717102: mothers against decapentaplegic homolog 4 [K04501]
- 116717118: casein kinase II subunit beta-like [K03115]
- 116717263: R-spondin 3 [K23098]
- nfatc2a (116717372): nuclear factor of activated T-cells, cytoplasmic 2 isoform X1 [K17332]
- fzd1 (116717462): frizzled 1/7 [K02432]
- 116717535: casein kinase II subunit alpha [K03097; EC 2.7.11.1]
- rspo1 (116717592): R-spondin-1 [K19471]
- nkd2b (116717593): protein naked cuticle homolog 2 isoform X1 [K03213]
- invs (116717666): inversin [K19626]
- wnt4b (116717717): wingless-type MMTV integration site family, member 4 [K00408]
- nfatc1 (116717747): nuclear factor of activated T-cells, cytoplasmic 1 isoform X1 [K04446]
- gbp (116717770): frequently rearranged in advanced T-cell lymphomas 2 [K03096]
- rspo2 (116717923): R-spondin-2 [K23097]
- lgr4 (116718323): leucine-rich repeat-containing G-protein coupled receptor 4 [K04309]
- nfatc3a (116718477): nuclear factor of activated T-cells, cytoplasmic 3 isoform X1 [K17333]
- 116718479: frizzled 3 [K02329]
- tle3 (116718545): transducin-like enhancer protein 3 isoform X1 [K04497]
- 116718553: mothers against decapentaplegic homolog 3 [K23605]
- nkd1 (116718575): protein naked cuticle homolog 1 [K03213]
- 116718698: dickkopf 1/2/4 [K02165]
- wnt7ab (116718928): wingless-type MMTV integration site family, member 7 [K00572]
- ccnd1 (116719094): G1/S-specific cyclin-D1 [K04503]
- 116719277: casein kinase II subunit alpha [K03097; EC 2.7.11.1]
- notum2 (116719372): O-palmitoleoyl-L-serine hydrolase [K19882; EC 3.1.1.98]
- 116719433: classical protein kinase C beta type [K19662; EC 2.7.11.13]
- dand5 (116719511): cerberus 1 [K01645]
- prkcaa (116719536): protein kinase C alpha type isoform X1 [K02677; EC 2.7.11.13]
- prkaca (116719583): cAMP-dependent protein kinase catalytic subunit alpha [K04345; EC 2.7.11.11]
- camk2d2 (116719622): calcium/calmodulin-dependent protein kinase (CaM kinase) II [K04515; EC 2.7.11.17]
- lef1 (116719693): lymphoid enhancer-binding factor 1 isoform X1 [K04492]
- crebbpa (116719757): CREB-binding protein-like isoform X1 [K04498; EC 2.3.1.48]
- 116719801: axin-2-like [K04385]
- notum1b (116719822): O-palmitoleoyl-L-serine hydrolase [K19882; EC 3.1.1.98]
- rac2 (116720213): Ras-related C3 botulinum toxin substrate 2 [K07860]
- sfrp2 (116720512): secreted frizzled-related protein 2 [K02176]
- 116720637: axin 1 [K02157]
- dkk2 (116720761): dickkopf-related protein 2 isoform X1 [K02165]
- cxxc4 (116720782): CXXC-type zinc finger protein 4 [K03344]
- 116721002: transcriptional regulator Myc-B-like isoform X1 [K04377]
- jun (116721147): transcription factor AP-1 [K04448]
- 116721237: O-palmitoleoyl transferase [K00181; EC 2.3.1.250]
- 116721373: protein APCDD1 [K25812]
- 116721484: rho-related GTP-binding protein RhoA-C [K04513]
- cacybp (116721511): calcyclin-binding protein [K04507]
- 116721515: segment polarity protein dishevelled [K02353]
- 116721587: F-box-like/WD repeat-containing protein TBL1XR1 [K04508]
- rhoab (116721661): rho-related GTP-binding protein RhoA-B-like [K04513]
- chd8 (116721752): chromodomain-helicase-DNA-binding protein 8 isoform X1 [K04494; EC 5.6.2.-]
- lgr6 (116721822): leucine-rich repeat-containing G-protein coupled receptor 6 [K08399]
- nfatc4 (116721965): nuclear factor of activated T-cells, cytoplasmic 4 [K17334]
- vangl2 (116721973): vang-like protein 2 [K04510]
- 116721978: wingless-type MMTV integration site family, member 2 [K00182]
- ctnnd2b (116722104): catenin delta-2 isoform X1 [K23491]
- 116722123: rho-related GTP-binding protein RhoA-D [K04513]
- 116722128: transforming protein RhoA-like [K04513]
- wnt9a (116722267): protein Wnt-9a isoform X1 [K01064]
- wnt3a (116722327): protein Wnt-3a [K00312]
- 116722350: frizzled 5/8 [K02375]
- gsk3ba (116722565): glycogen synthase kinase-3 beta isoform X1 [K03083; EC 2.7.11.26]
- 116722833: cellular tumor antigen p53-like [K04451]
- frzb (116722956): secreted frizzled-related protein 3 [K25481]
- 116723162: frizzled 1/7 [K02432]
- fzd5 (116723186): frizzled 5/8 [K02375]
- wnt6b (116723283): protein Wnt-6 [K00445]
- wnt10a (116723332): protein Wnt-10a [K01357]
- tbl1x (116723539): F-box-like/WD repeat-containing protein TBL1X [K04508]
- 116723579: vang-like [K04510]
- mapk10 (116723818): mitogen-activated protein kinase 10 isoform X1 [K04440; EC 2.7.11.24]
- june (116724071): transcription factor AP-1 [K04448]
- apc (116724072): adenomatous polyposis coli protein [K02085]
- smad4a (116724106): mothers against decapentaplegic homolog 4 [K04501]
- ppp3ccb (116724142): serine/threonine-protein phosphatase 2B catalytic subunit [K04348; EC 3.1.3.16]
- camk2b2 (116724199): calcium/calmodulin-dependent protein kinase type II subunit beta isoform X1 [K04515; EC 2.7.11.17]
- 116725078: transcription factor 7-like 1 [K04490]
- tbl1xr1a (116725156): F-box-like/WD repeat-containing protein TBL1XR1 [K04508]
- apc2 (116725437): adenomatous polyposis coli protein 2 [K02085]
- prkacba (116725606): cAMP-dependent protein kinase catalytic subunit beta isoform X1 [K04345; EC 2.7.11.11]
- ryk (116725899): tyrosine-protein kinase RYK isoform X1 [K05128; EC 2.7.10.1]
- jun (116725965): transcription factor AP-1 [K04448]
- ctnnbip1 (116725997): beta-catenin-interacting protein 1 [K04493]
- 116726012: beta-catenin-interacting protein 1 (inhibitor of beta-catenin and Tcf-4) [K04493]
- ror1 (116726247): inactive tyrosine-protein kinase transmembrane receptor ROR1 [K05122; EC 2.7.10.1]
- tle2a (116726491): groucho [K04497]
- tle2b (116726492): groucho [K04497]
- ppardb (116726610): peroxisome proliferator-activated receptor delta [K04504]
- cby1 (116726646): protein chibby homolog 1 isoform X1 [K23402]
- ep300a (116726681): histone acetyltransferase p300-like isoform X1 [K04498; EC 2.3.1.48]
- tcf7l2 (116726851): transcription factor 7-like 2 isoform X1 [K04491]
- mapk8b (116726919): mitogen-activated protein kinase 8 isoform X1 [K04440; EC 2.7.11.24]
- sost (116726973): sclerostin [K16834]
- wnt3 (116727130): wingless-type MMTV integration site family, member 3 [K00312]
- 116727229: calcium/calmodulin-dependent protein kinase (CaM kinase) II [K04515; EC 2.7.11.17]
- lzts2 (116727231): leucine zipper putative tumor suppressor 2 [K26471]
- wnt10b (116727304): protein Wnt-10b [K01357]
- wnt1 (116727312): proto-oncogene Wnt-1 [K03209]
- 116727472: verprolin-like [K04496; EC 1.1.1.428]
- ctbp2 (116727473): C-terminal-binding protein 2 isoform X1 [K04496; EC 1.1.1.428]
- csnk1e (116727565): casein kinase I-like [K08960; EC 2.7.11.1]
- 116727627: ras-related C3 botulinum toxin substrate 1-like [K04392]
- 116727628: ras-related C3 botulinum toxin substrate 1-like [K04392]
- 116727629: ras-related C3 botulinum toxin substrate 1-like [K04392]
- 116727630: ras-related C3 botulinum toxin substrate 1-like [K04392]
- rac3b (116727748): Ras-related C3 botulinum toxin substrate 3 [K07861]
- wnt5a (116727854): wingless-type MMTV integration site family, member 5 [K00444]
- 116727897: cAMP-dependent protein kinase catalytic subunit alpha-like [K04345; EC 2.7.11.11]
- tcf7 (116728111): transcription factor 7 isoform X1 [K02620]
- skp1 (116728112): S-phase kinase-associated protein 1 [K03094]
- rnf43 (116728584): E3 ubiquitin-protein ligase RNF43 [K15694; EC 2.3.2.27]
- ppp3ca (116728589): serine/threonine-protein phosphatase 2B catalytic subunit [K04348; EC 3.1.3.16]
- prickle2a (116728734): prickle [K04511]
- wnt11 (116728810): protein Wnt-11 [K01384]
- serpinf1 (116728918): pigment epithelium-derived factor [K19614]
- ppp3cca (116729435): serine/threonine-protein phosphatase 2B catalytic subunit [K04348; EC 3.1.3.16]
- wnt2 (116729512): protein Wnt-2 [K00182]
- 116729742: frizzled 1/7 [K02432]
- tcf7l1b (116729763): transcription factor 7-like 1 [K04490]
- sfrp1a (116729843): secreted frizzled-related protein 1 isoform X1 [K02166]
- fzd10 (116729897): frizzled-10 [K02842]
- 116729985: mothers against decapentaplegic homolog 4 [K04501]
- tle1 (116729995): transducin-like enhancer protein 1 isoform X1 [K04497]
- znrf3 (116730335): E3 ubiquitin-protein ligase ZNRF3 isoform X1 [K16273; EC 2.3.2.27]
- 116730340: groucho [K04497]
- 116730367: dickkopf 1/2/4 [K02165]
- camk2b1 (116730414): calcium/calmodulin-dependent protein kinase (CaM kinase) II [K04515; EC 2.7.11.17]
- ccn4a (116731100): WNT1-inducible-signaling pathway protein 1 [K22471]
- 116731154: catenin beta 1 [K02105]
- csnk2b (116731334): casein kinase II subunit beta [K03115]
- camk2d1 (116732193): calcium/calmodulin-dependent protein kinase (CaM kinase) II [K04515; EC 2.7.11.17]
- 116732205: serine/threonine-protein phosphatase 2B catalytic subunit [K04348; EC 3.1.3.16]
- tp53 (116732253): cellular tumor antigen p53 isoform X1 [K04451]
- 116732336: vang-like [K04510]
- tle3a (116732390): groucho [K04497]
- smad3b (116732435): mothers against decapentaplegic homolog 3 [K23605]
- 116732599: Dvl-binding protein IDAX [K03344]
- 116732626: transcription factor 7 [K02620]
- plcb3 (116732702): 1-phosphatidylinositol 4,5-bisphosphate phosphodiesterase beta-3-like [K05858; EC 3.1.4.11]
- dvl2 (116733279): segment polarity protein dishevelled homolog DVL-2 [K02353]
- plcb1l (116733614): 1-phosphatidylinositol 4,5-bisphosphate phosphodiesterase beta-1 [K05858; EC 3.1.4.11]
- plcb4b (116733615): 1-phosphatidylinositol 4,5-bisphosphate phosphodiesterase beta-4 isoform X1 [K05858; EC 3.1.4.11]
- map3k7 (116733629): mitogen-activated protein kinase kinase kinase 7 isoform X1 [K04427; EC 2.7.11.25]
- 116733715: R-spondin 3 [K23098]
- daam1b (116734075): dishevelled associated activator of morphogenesis [K04512]
- 116734123: rho-associated protein kinase 2-like isoform X1 [K17388; EC 2.7.11.39]
- csnk2a2b (116734713): casein kinase II subunit alpha' [K03097; EC 2.7.11.1]
- fzd3a (116734736): frizzled-3 isoform X1 [K02329]
- nlk1 (116734947): nemo like kinase [K04468; EC 2.7.11.24]
- axin2 (116735206): axin-2-like [K04385]
- dvl1a (116735274): segment polarity protein dishevelled homolog DVL-1 isoform X1 [K02353]
- ep300b (116735282): histone acetyltransferase p300-like isoform X1 [K04498; EC 2.3.1.48]
- prkcab (116735303): protein kinase C alpha type isoform X1 [K02677; EC 2.7.11.13]
- rac1b (116735310): ras-related C3 botulinum toxin substrate 1 [K04392]
- 116735370: casein kinase I [K08960; EC 2.7.11.1]
- ccndx (116735422): G1/S-specific cyclin-D2 [K10151]
- crebbpb (116735711): CREB-binding protein-like isoform X1 [K04498; EC 2.3.1.48]
- axin1 (116735811): axin-1 [K02157]
- wnt9b (116735891): wingless-type MMTV integration site family, member 9 [K01064]
- prkcbb (116735978): protein kinase C beta type isoform X1 [K19662; EC 2.7.11.13]
- rbx1 (116736204): E3 ubiquitin-protein ligase RBX1 [K03868; EC 2.3.2.32]
- notum1a (116736227): palmitoleoyl-protein carboxylesterase NOTUM [K19882; EC 3.1.1.98]
- prickle1a (116736240): prickle [K04511]
- prkacaa (116736298): cAMP-dependent protein kinase catalytic subunit alpha isoform X1 [K04345; EC 2.7.11.11]
- wnt16 (116736351): protein Wnt-16 isoform X1 [K01558]
- lgr5 (116736390): leucine-rich repeat-containing G-protein coupled receptor 5 [K04308]
- prickle1b (116736589): prickle [K04511]
- lrp6 (116736615): low-density lipoprotein receptor-related protein 6 [K03068]
- wnt5b (116736661): wingless-type MMTV integration site family, member 5 [K00444]
- 116736717: wingless-type MMTV integration site family, member 7 [K00572]
- 116737028: G1/S-specific cyclin-D2 [K10151]
- wnt7bb (116737401): wingless-type MMTV integration site family, member 7 [K00572]
- siah1 (116737422): E3 ubiquitin-protein ligase SIAH1 isoform X1 [K04506; EC 2.3.2.27]
- porcn (116737533): protein-serine O-palmitoleoyltransferase porcupine isoform X3 [K00181; EC 2.3.1.250]
- nlk2 (116737563): nemo like kinase [K04468; EC 2.7.11.24]
- dvl3b (116737676): segment polarity protein dishevelled [K02353]

Compounds on the reference map, across all species
Calcium cation

The pathway described above: Wnt signaling pathway - Xiphophorus hellerii (green swordtail)
KEGG pathway xhe04310
Class: Environmental Information Processing > Signal transduction

Wnt proteins are secreted morphogens that are required for basic developmental processes, such as cell-fate specification, progenitor-cell proliferation and the control of asymmetric cell division, in many different species and organs. There are at least three different Wnt pathways: the canonical pathway, the planar cell polarity (PCP) pathway and the Wnt/Ca2+ pathway. In the canonical Wnt pathway, the major effect of Wnt ligand binding to its receptor is the stabilization of cytoplasmic beta-catenin through inhibition of the bea-catenin degradation complex. Beta-catenin is then free to enter the nucleus and activate Wnt-regulated genes through its interaction with TCF (T-cell factor) family transcription factors and concomitant recruitment of coactivators. Planar cell polarity (PCP) signaling leads to the activation of the small GTPases RHOA (RAS homologue gene-family member A) and RAC1, which activate the stress kinase JNK (Jun N-terminal kinase) and ROCK (RHO-associated coiled-coil-containing protein kinase 1) and leads to remodelling of the cytoskeleton and changes in cell adhesion and motility. WNT-Ca2+ signalling is mediated through G proteins and phospholipases and leads to transient increases in cytoplasmic free calcium that subsequently activate the kinase PKC (protein kinase C) and CAMKII (calcium calmodulin mediated kinase II) and the phosphatase calcineurin.

Related pathways
- MAPK signaling pathway; Cell cycle; p53 signaling pathway; Ubiquitin mediated proteolysis; TGF-beta signaling pathway; Focal adhesion; Adherens junction
